Viral life cycle - HIV-1 - Pantoea agglomerans C410P1
KEGG pathway pagc03250
Organism: Pantoea agglomerans C410P1 (Prokaryotes > Bacteria > Enterobacteria > Pantoea)
Projected from a reference pathway through KEGG orthologs, so not all of it need apply to this organism.
Class: Genetic Information Processing > Information processing in viruses

## Genes
  BEE12_05100: peptidylprolyl isomerase [K03767; EC 5.2.1.8]
